Photosynthesis > photophosphorylation > photosystem II > photosynthetic acclimation > non-photochemical quenching (NPQ) > qE/qZ-type quenching > pH-sensor protein (PsbS)
Arabidopsis thaliana, MapMan bin assignment (MapMan store resource 532)

Identifier: 1.1.1.5.3.1.1
Parent bin: Photosynthesis > photophosphorylation > photosystem II > photosynthetic acclimation > non-photochemical quenching (NPQ) > qE/qZ-type quenching

Genes assigned to this bin (1):
- NPQ4 (Chlorophyll A-B binding family protein)
